EMBL GEMs Bizionia paragorgiae DSM 23842: Pyrimidine metabolism
Organism: Bizionia paragorgiae DSM 23842
4 reactions and 3 genes.
The model file names no subsystems; reactions are grouped by the subsystem or pathway that their identifiers have in BiGG, VMH, KEGG or MetaCyc, so a group may be only a fragment of its pathway.

reaction | equation | compartment | EC | gene rule | PMID
DCMPDA: DCMP deaminase | DCMP + H+ + H2O ⇌ DUMP + Ammonium | cytosol | 3.5.4.12 | WP_092134626.1 | -
ITCY: ITP:cytidine 5'-phosphotransferase | Cytidine + ITP → CMP + H+ + IDP | cytosol | 2.7.1.48 | WP_092136406.1 | -
PYK5: Pyruvate kinase(5) | H+ + IDP + Phosphoenolpyruvate → ITP + Pyruvate | cytosol | 2.7.1.40 | WP_092135937.1 | -
URIK3: Uridine kinase (ITP:Uridine) | ITP + Uridine → H+ + IDP + UMP | cytosol | 2.7.1.48 | WP_092136406.1 | -